Organism: Rhodobacter sphaeroides 2.4.1
Source: GCF_000012905Cyc 28.1 (computationally predicted pathway/genome database)

Reaction steps:
1. a polycistronic tRNA precursor + H2O => a tRNA precursor with a 5' extension and a long 3' trailer + a polycistronic tRNA precursor (EC 3.1.26.12)
   enzyme: RNAse E, encoded by rne (RSP_2131)
2. a tRNA precursor with a 5' extension and a long 3' trailer + n H2O => a tRNA precursor with a 5' extension and a short 3' extension + n nucleoside 5'-monophosphate (EC 3.1.13.1)
   no enzyme is linked to this step in the database
3. a polycistronic tRNA precursor + H2O => a tRNA precursor with a 5' extension and a short 3' extension + a polycistronic tRNA precursor (EC 3.1.26.12)
   enzyme: RNAse E, encoded by rne (RSP_2131)
4. a tRNA precursor with a 5' extension and a short 3' extension + H2O => a tRNA precursor with a short 3' extension + a tRNA fragment (EC 3.1.26.5)
   enzyme: Ribonuclease P protein component, encoded by rnpA (RSP_1060)
   follows step 2
5. a tRNA precursor with a short 3' extension => an uncharged tRNA + n nucleoside 5'-monophosphate (EC 3.1.13.5)
   enzyme: Ribonuclease D, encoded by rnd1 (RSP_1152), rnd (RSP_1971)
6. a tRNA precursor with a short 3' extension + n phosphate => an uncharged tRNA + n ribonucleoside diphosphate (EC 2.7.7.56)
   enzyme: RNAse PH, encoded by rph (RSP_1221)
   follows step 4
7. a tRNA precursor with a 5' extension and a short 3' extension => a tRNA precursor with a 5' extension + a ribonucleoside 5'-monophosphate (EC 3.1.13.5)
   enzyme: Ribonuclease D, encoded by rnd1 (RSP_1152), rnd (RSP_1971)
   follows step 3, 2
8. a tRNA precursor with a 5' extension and a short 3' extension + n phosphate => a tRNA precursor with a 5' extension + a ribonucleoside diphosphate (EC 2.7.7.56)
   enzyme: RNAse PH, encoded by rph (RSP_1221)
   follows step 3, 2
9. a tRNA precursor with a 5' extension and a long 3' trailer + H2O => a tRNA precursor with a 5' extension + a ribonucleoside 5'-monophosphate (EC 3.1.13.1)
   no enzyme is linked to this step in the database
   follows step 1
10. a tRNA precursor with a 5' extension + H2O => an uncharged tRNA + a tRNA fragment (EC 3.1.26.5)
   enzyme: Ribonuclease P protein component, encoded by rnpA (RSP_1060)
   follows step 7, 8

Genes (5): rne, rnpA, rnd1, rnd, rph

The pathway described above is: tRNA processing

Identifier: PWY0-1479
Pathway class: Nucleic Acid Processing
Evidence: computational
